Organism: Vespula vulgaris. Proteins placed by automatic annotation (unreviewed entries).

Sub-pathway: L-cysteine from L-homocysteine and L-serine
Step 1 of 2: cystathionine beta-synthase (EC 4.2.1.22). Genes: HZH66_002849 (A0A834KLY0)
  L-homocysteine + L-serine = L,L-cystathionine + H2O [RHEA:10112]

Not placed at a step:
Other members. Genes: HZH66_004452 (A0A834KEZ3)

Pathway: L-cysteine biosynthesis (amino-acid biosynthesis) in Vespula vulgaris.
